Organism: Sphaerospermopsis reniformis. Proteins placed by automatic annotation (unreviewed entries).

Member: anhydro-N-acetylmuramic acid kinase (EC 2.7.1.170). Genes: anmK (SR1949_31470, A0A480A775)
  1,6-anhydro-N-acetyl-beta-muramate + ATP + H2O = N-acetyl-D-muramate 6-phosphate + ADP + H(+) [RHEA:24952]

Pathway: 1,6-anhydro-N-acetylmuramate degradation (amino-sugar metabolism) in Sphaerospermopsis reniformis.
